Organism: Marinobacter lutaoensis. Proteins placed by automatic annotation (unreviewed entries).

Member: molybdopterin synthase (EC 2.8.1.12). Genes: BTO32_03360 (A0A1V2DWF5)
  2 [molybdopterin-synthase sulfur-carrier protein]-C-terminal-Gly-aminoethanethioate + cyclic pyranopterin phosphate + H2O = molybdopterin + 2 [molybdopterin-synthase sulfur-carrier protein]-C-terminal Gly-Gly + 2 H(+) [RHEA:26333]
Member: molybdopterin molybdotransferase (EC 2.10.1.1). Genes: BTO32_03350 (A0A1V2DVZ1)
  adenylyl-molybdopterin + molybdate = Mo-molybdopterin + AMP + H(+) [RHEA:35047]
Member: GTP 3',8-cyclase (EC 4.1.99.22). Genes: moaA (BTO32_10605, A0A1V2DRW5)
  GTP + AH2 + S-adenosyl-L-methionine = (8S)-3',8-cyclo-7,8-dihydroguanosine 5'-triphosphate + 5'-deoxyadenosine + L-methionine + A + H(+) [RHEA:49576]
Member: cyclic pyranopterin monophosphate synthase (EC 4.6.1.17). Genes: moaC (BTO32_13370, A0A1V2DPT1)
  (8S)-3',8-cyclo-7,8-dihydroguanosine 5'-triphosphate = cyclic pyranopterin phosphate + diphosphate [RHEA:49580]
Other members. Genes: BTO32_03345 (A0A1V2DW72), moaD (BTO32_03355, A0A1V2DWB8)

Pathway: molybdopterin biosynthesis (cofactor biosynthesis) in Marinobacter lutaoensis.
